Organism: Beta vulgaris subsp. vulgaris
Source: MapMan bin assignment (MapMan store resource 534)

C1-class protease (16):
bv8_181660_cxha, bv7_177030_ccug, bv9_216890_owfm, bv8_198660_ngds, bv8_181650_ufgm, bv7_176990_iyqa, bv_001360_xcys, bv1_015660_nghm, bv1_006330_dnji, bv6_147350_uogt, bv8_181680_fsos, bv8_181670_iegn, bv9_215800_rtik, bv9_224210_jezc, bv6_127340_nays, bv1_006500_ooma

C2-class calcium-activated protease (1):
bv4_070930_ayyp

C13-class asparaginyl endopeptidase (7):
bv2_033120_umqq, bv2_033130_kiet, bv2_033160_tqyy, bv2_033170_ewyk, bv2_033180_xjir, bv5_098010_pnpm, bv5_123350_swke

C15-class pyrrolidone-carboxylate (1):
bv4_079850_sgkm

C26-class gamma-glutamyl (2):
bv8_191780_xjma, bv9_221940_cjwp

C50-class protease separase (1):
bv3_051580_nsrj

C97-class (8):
bv2_031160_fxkg, bv1_013650_aisu, bv5_104860_wywm, bv8_195080_qrnd, bv3_053490_ipgs, bv9_217780_mcaw, bv9_223280_ytkg, bv7_167470_wauz

MapMan bin: Protein homeostasis > proteolysis > cysteine-type peptidase activities
Identifier: 19.4.1
Parent bin: Protein homeostasis > proteolysis
Child terms with annotated genes: Protein homeostasis > proteolysis > cysteine-type peptidase activities > C1-class protease (Papain) (16); Protein homeostasis > proteolysis > cysteine-type peptidase activities > C2-class calcium-activated protease (Phytocalpain) (1); Protein homeostasis > proteolysis > cysteine-type peptidase activities > C13-class asparaginyl endopeptidase (Legumain) (7); Protein homeostasis > proteolysis > cysteine-type peptidase activities > C15-class pyrrolidone-carboxylate peptidase (1); Protein homeostasis > proteolysis > cysteine-type peptidase activities > C26-class gamma-glutamyl peptidase (2); Protein homeostasis > proteolysis > cysteine-type peptidase activities > C50-class protease separase (AESP) (1); Protein homeostasis > proteolysis > cysteine-type peptidase activities > C97-class peptidase (PPPDE) (8)
